Amino acids and related molecules in Glaciecola punicea ACAM 611
Subsystem of EMBL GEMs Glaciecola punicea ACAM 611, a genome-scale metabolic model of Glaciecola punicea ACAM 611. It holds 11 reactions and 5 genes.
The model file names no subsystems; reactions are grouped by the subsystem or pathway that their identifiers have in BiGG, VMH, KEGG or MetaCyc, so a group may be only a fragment of its pathway.

1. Acetylornithine deacetylase (ACODA_1), EC 3.5.1.14, 3.5.1.16
   N2-Acetyl-L-ornithine + H2O → Acetate + L Ornithine  (cytosol)

2. Ornithine carbamoyltransferase (OCBT_1), EC 2.1.3.3
   Carbamoyl phosphate + L Ornithine ⇌ L-Citrulline + H+ + Phosphate  (cytosol)
   Genes: WP_006007584.1

3. Dihydroxy acid dehydratase  2 3 dihydroxy 3 methylpentanoate (DHAD3)
   (R)-2,3-Dihydroxy-3-methylpentanoate → H2O + R 2 Oxo 3 methylpentanoate  (cytosol)

4. Isoleucine dehydrogenase (ILEDHr), EC 1.4.1.20, 1.4.1.9
   H2O + L-Isoleucine + NAD+ ⇌ H+ + NADH + Ammonium + R 2 Oxo 3 methylpentanoate  (cytosol)
   Genes: WP_006004828.1

5. 5 deoxyribos 5 ylhomocysteinase (RHCYS), EC 4.4.1.21
   H2O + S-Ribosyl-L-homocysteine → L-Homocysteine + D-Ribose  (cytosol)

6. O succinylhomoserine lyase  methanethiol (SHSL3), EC 4.2.99.9
   O-Succinyl-L-homoserine + Methanethiol → H+ + L-Methionine + Succinate  (cytosol)

7. L methionine R oxide  H2O2 (METSR_R2)
   Hydrogen peroxide + L-Methionine → H2O + L methionine R oxide  (cytosol)
   Genes: WP_006007106.1

8. L methionine R oxide reductase  trdrd (METSR_R1)
   Reduced thioredoxin + L methionine R oxide → H2O + L-Methionine + Oxidized thioredoxin  (cytosol)
   Genes: WP_006007106.1

9. L methionine S oxide reductase  H2O2 (METSR_S2)
   Hydrogen peroxide + L-Methionine → H2O + L Methionine S oxide  (cytosol)
   Genes: WP_006007108.1

10. L methionine S oxide reductase  trdrd (METSR_S1), EC 1.8.4.13, 1.8.4.14
   Reduced thioredoxin + L Methionine S oxide → H2O + L-Methionine + Oxidized thioredoxin  (cytosol)
   Genes: WP_006007108.1

11. Tryptophanase  L cysteine (TRPAS1), EC 4.4.1.1, 4.4.1.28, 4.4.1.8
   L-Cysteine + H2O → H+ + Hydrogen sulfide + Ammonium + Pyruvate  (cytosol)
   Genes: WP_006005372.1

Genes: WP_006004828.1, WP_006007106.1, WP_006007108.1, WP_006007584.1, WP_006005372.1